fatty acid elongation -- saturated

Organism: Cajanus Cajan
Source: PigeonpeaCyc enzyme list, placed on PMN pathways by enzyme name (computationally predicted pathway/genome database)

Identifier: FASYN-ELONG-PWY
Pathway class: Fatty Acid Biosynthesis
Linked pathways: an acetoacetyl-[acp] -> fatty acid biosynthesis initiation I
Evidence in the reference record: experimental

Summary (from the reference record of this pathway):
The existence of this pathway in Arabidopsis is supported by literature evidence. The computational assignments of enzymes and genes to the pathway remain to be validated. Condensing enzymes, KAS I and KAS II are responsible for the elongation steps from C4 to C16, and from C16 to C18, respectively.

Reactions in order:
1. a 2,3,4-saturated fatty acyl-[acp] + a malonyl-[acp] + H+ => a 3-oxoacyl-[acyl-carrier protein] + CO2 + a soluble [acyl-carrier protein] (EC 2.3.1.179, 2.3.1.41; 3-OXOACYL-ACP-SYNTH-RXN)
   no enzyme is linked to this step in the database
2. a 3-oxoacyl-[acyl-carrier protein] + NADPH + H+ => a (3R)-3-hydroxyacyl-[acyl-carrier protein] + NADP+ (EC 1.1.1.100; 3-OXOACYL-ACP-REDUCT-RXN)
   enzyme: 3-oxoacyl-[ACP] reductase, encoded by CAJAN_19343.1, CAJAN_24312.1, CAJAN_47824.1, CAJAN_48508.1, CAJAN_24578.1, CAJAN_48622.1, CAJAN_03353.1, CAJAN_03355.1
3. a (3R)-3-hydroxyacyl-[acyl-carrier protein] => a trans-2-enoyl-[acyl-carrier protein] + H2O (EC 4.2.1.59; 3-HYDROXYDECANOYL-ACP-DEHYDR-RXN)
   enzyme: 3-hydroxyacyl-[acp] dehydratase, encoded by CAJAN_22298.1, CAJAN_22885.1
4. a trans-2-enoyl-[acyl-carrier protein] + NADH + H+ => a 2,3,4-saturated fatty acyl-[acp] + NAD+ (EC 1.3.1.9; ENOYL-ACP-REDUCT-NADH-RXN)
   enzyme: 2,3,4-saturated fatty acyl-[acp]:NAD+ oxidoreductase, encoded by CAJAN_34213.1, CAJAN_22320.1, CAJAN_21385.1
5. NADPH + a trans-2-enoyl-[acyl-carrier protein] + H+ => a 2,3,4-saturated fatty acyl-[acp] + NADP+ (EC 1.3.1.10, 1.3.1.104, 1.3.1.39; ENOYL-ACP-REDUCT-NADPH-RXN)
   enzyme: 2,3,4-saturated fatty acyl-[acp] dehydrogenase, encoded by CAJAN_09205.1, CAJAN_13607.1
   follows step 3

Genes (15): CAJAN_19343.1, CAJAN_24312.1, CAJAN_47824.1, CAJAN_48508.1, CAJAN_24578.1, CAJAN_48622.1, CAJAN_03353.1, CAJAN_03355.1, CAJAN_22298.1, CAJAN_22885.1, CAJAN_34213.1, CAJAN_22320.1, CAJAN_21385.1, CAJAN_09205.1, CAJAN_13607.1
